Biotin biosynthesis in Caballeronia arationis

Class: Cofactor biosynthesis. Proteins placed by automatic annotation (unreviewed entries).

Sub-pathway: 7,8-diaminononanoate from 8-amino-7-oxononanoate (SAM route)
Step 1 of 1: adenosylmethionine--8-amino-7-oxononanoate transaminase (EC 2.6.1.62). Genes: bioA (SAMN05446927_6275, A0A7Z7ICK0)
  (8S)-8-amino-7-oxononanoate + S-adenosyl-L-methionine = S-adenosyl-4-methylsulfanyl-2-oxobutanoate + (7R,8S)-7,8-diammoniononanoate [RHEA:16861]

Sub-pathway: biotin from 7,8-diaminononanoate
Step 1 of 2: dethiobiotin synthase (EC 6.3.3.3). Genes: bioD (SAMN05446927_6277, A0A7Z7N5C1)
  (7R,8S)-7,8-diammoniononanoate + CO2 + ATP = (4R,5S)-dethiobiotin + ADP + phosphate + 3 H(+) [RHEA:15805]
Step 2 of 2: biotin synthase (EC 2.8.1.6). Genes: bioB (SAMN05446927_6278, A0A7Z7N5I9)
  (4R,5S)-dethiobiotin + (sulfur carrier)-SH + 2 reduced [2Fe-2S]-[ferredoxin] + 2 S-adenosyl-L-methionine = (sulfur carrier)-H + biotin + 2 5'-deoxyadenosine + 2 L-methionine + 2 oxidized [2Fe-2S]-[ferredoxin] [RHEA:22060]

Not placed at a step:
Member: malonyl-[acyl-carrier protein] O-methyltransferase (EC 2.1.1.197). Genes: bioC (SAMN05446927_6163, A0A7Z7IE57)
  malonyl-[ACP] + S-adenosyl-L-methionine = malonyl-[ACP] methyl ester + S-adenosyl-L-homocysteine [RHEA:17105]
Member: 8-amino-7-oxononanoate synthase (EC 2.3.1.47). Genes: bioF (SAMN05446927_6276, A0A7Z7IBK3)
  6-carboxyhexanoyl-[ACP] + L-alanine + H(+) = (8S)-8-amino-7-oxononanoate + holo-[ACP] + CO2 [RHEA:42288]
